EMBL GEMs Pseudovibrio axinellae DSM 24994: Nucleotides and nucleic acids
Organism: Pseudovibrio axinellae DSM 24994
6 reactions and 6 genes.
The model file names no subsystems; reactions are grouped by the subsystem or pathway that their identifiers have in BiGG, VMH, KEGG or MetaCyc, so a group may be only a fragment of its pathway.

1. 3  nucleotidase  3  AMP, EC 3.1.3.6
   H2O + 3'-AMP → Adenosine + Phosphate  (cytosol)
   Genes: WP_068010245.1

2. 3  nucleotidase  3  UMP, EC 3.1.3.6
   H2O + 3'-UMP → Phosphate + Uridine  (cytosol)
   Genes: WP_068010245.1

3. 3  nucleotidase  3  cMP, EC 3.1.3.6
   H2O + 3'-cmp → Cytidine + Phosphate  (cytosol)
   Genes: WP_068010245.1

4. 3  nucleotidase  guanosine 3  phosphate, EC 3.1.3.6
   H2O + 3'-GMP → Guanosine + Phosphate  (cytosol)
   Genes: WP_068010245.1

5. Phosphoribosylformylglycinamidine synthase, EC 6.3.5.3
   ATP + N2-Formyl-N1-(5-phospho-D-ribosyl)glycinamide + L-Glutamine + H2O → ADP + 2-(Formamido)-N1-(5-phospho-D-ribosyl)acetamidine + L-Glutamate + 2 H+ + Phosphate  (cytosol)
   Genes: WP_068001956.1 and WP_068001959.1 and WP_068002796.1

6. Uricase, EC 1.7.3.3
   2 H2O + O2 + Urate → Allantoin + CO2 + Hydrogen peroxide  (cytosol)
   Genes: WP_068007686.1 or WP_068007706.1

Genes: WP_068010245.1, WP_068001956.1, WP_068001959.1, WP_068002796.1, WP_068007686.1, WP_068007706.1